Tyrosine, Tryptophan, and Phenylalanine Metabolism in Pseudomonas psychrotolerans PRS08 11306
Subsystem of EMBL GEMs Pseudomonas psychrotolerans PRS08 11306, a genome-scale metabolic model of Pseudomonas psychrotolerans PRS08 11306. It holds 21 reactions and 29 genes.
The model file names no subsystems; reactions are grouped by the subsystem or pathway that their identifiers have in BiGG, VMH, KEGG or MetaCyc, so a group may be only a fragment of its pathway.

reaction | equation | compartment | EC | gene rule | PMID
DDPA: 3-deoxy-D-arabino-heptulosonate 7-phosphate synthetase | D-Erythrose 4-phosphate + H2O + Phosphoenolpyruvate → 2-Dehydro-3-deoxy-D-arabino-heptonate 7-phosphate + Phosphate | cytosol | 2.5.1.54 | WP_058762754.1 or WP_058764532.1 | -
DHQS: 3-dehydroquinate synthase | 2-Dehydro-3-deoxy-D-arabino-heptonate 7-phosphate → 3-Dehydroquinate + Phosphate | cytosol | 4.2.3.4 | WP_058761881.1 or WP_074529257.1 | -
DHQTi: 3-dehydroquinate dehydratase, irreversible | 3-Dehydroquinate → 3-Dehydroshikimate + H2O | cytosol | 4.2.1.10 | WP_058761881.1 or WP_058764984.1 or WP_074528116.1 or WP_074528716.1 | -
SHK3Dr: Shikimate dehydrogenase | 3-Dehydroshikimate + H+ + Nicotinamide adenine dinucleotide phosphate - reduced ⇌ Nicotinamide adenine dinucleotide phosphate + Shikimate | cytosol | 1.1.1.282 | WP_058761881.1 or WP_058762519.1 or WP_058778974.1 or WP_074528117.1 | -
SHKK: Shikimate kinase | ATP + Shikimate → ADP + H+ + Shikimate 5-phosphate | cytosol | 2.7.1.71 | WP_058761881.1 or WP_058762924.1 | -
PSCVT: 3-phosphoshikimate 1-carboxyvinyltransferase | Phosphoenolpyruvate + Shikimate 5-phosphate ⇌ 5-O-(1-Carboxyvinyl)-3-phosphoshikimate + Phosphate | cytosol | 2.5.1.19 | WP_058761301.1 or WP_058761881.1 | -
CHORS: Chorismate synthase | 5-O-(1-Carboxyvinyl)-3-phosphoshikimate → Chorismate + Phosphate | cytosol | 4.2.3.5 | WP_058761165.1 | -
ANS: Anthranilate synthase | Chorismate + L-Glutamine → Anthranilate + L-Glutamate + H+ + Pyruvate | cytosol | 4.1.3.27 | WP_058765441.1 and WP_058765592.1 | -
ANPRT: Anthranilate phosphoribosyltransferase | Anthranilate + 5-Phospho-alpha-D-ribose 1-diphosphate → Diphosphate + N-(5-Phospho-D-ribosyl)anthranilate | cytosol | 2.4.2.18 | WP_058765439.1 or WP_074527706.1 | -
PRAIi: Phosphoribosylanthranilate isomerase (irreversible) | N-(5-Phospho-D-ribosyl)anthranilate → 1-(2-Carboxyphenylamino)-1-deoxy-D-ribulose 5-phosphate | cytosol | 5.3.1.24 | WP_074527986.1 | -
IGPS: Indole-3-glycerol-phosphate synthase | 1-(2-Carboxyphenylamino)-1-deoxy-D-ribulose 5-phosphate + H+ → C'-(3-Indolyl)-glycerol 3-phosphate + CO2 + H2O | cytosol | 4.1.1.48 | WP_058785266.1 | -
TRPS1: Tryptophan synthase (indoleglycerol phosphate) | C'-(3-Indolyl)-glycerol 3-phosphate + L-Serine → Glyceraldehyde 3-phosphate + H2O + L-Tryptophan | cytosol | 4.2.1.20 | WP_058762501.1 and WP_058762502.1 | -
TRPS3: Tryptophan synthase (indoleglycerol phosphate) | C'-(3-Indolyl)-glycerol 3-phosphate → Glyceraldehyde 3-phosphate + Indole | cytosol | 4.2.1.20 | WP_058762501.1 | -
TRPS2: Tryptophan synthase (indole) | Indole + L-Serine → H2O + L-Tryptophan | cytosol | 4.2.1.20 | WP_058762502.1 | -
PHETA1: Phenylalanine transaminase | 2-Oxoglutarate + L-Phenylalanine ⇌ L-Glutamate + Phenylpyruvate | cytosol | 2.6.1.9 | WP_058764573.1 or WP_058786716.1 or WP_074528264.1 or WP_074528397.1 or WP_074529484.1 or WP_074529557.1 | -
TYRTA: Tyrosine transaminase | 2-Oxoglutarate + L-Tyrosine ⇌ 3-(4-Hydroxyphenyl)pyruvate + L-Glutamate | cytosol | 2.6.1.1, 2.6.1.5, 2.6.1.57 | WP_058764573.1 or WP_058786716.1 or WP_074528264.1 or WP_074528397.1 or WP_074529484.1 | -
IOR2b: Indolepyruvate ferredoxin oxidoreductase (phenylpyvurate) | Coenzyme A + Phenylpyruvate + Ferredoxin (oxidized form 4:2) ⇌ CO2 + H+ + Phenylacetyl-CoA + Ferredoxin (reduced form 4:2) | cytosol | - | - | -
CHORM: Chorismate mutase | Chorismate → Prephenate | cytosol | 5.4.99.5 | WP_058761566.1 or WP_074529073.1 | -
PPND: Prephenate dehydrogenase | Nicotinamide adenine dinucleotide + Prephenate → 3-(4-Hydroxyphenyl)pyruvate + CO2 + Nicotinamide adenine dinucleotide - reduced | cytosol | 1.3.1.12 | WP_058761301.1 | -
PPNDH: Prephenate dehydratase | H+ + Prephenate → CO2 + H2O + Phenylpyruvate | cytosol | 4.2.1.91 | WP_058761566.1 | -
QUINDH: Quinate dehydrogenase | Nicotinamide adenine dinucleotide + Quinate ⇌ 3-Dehydroquinate + 2 H+ + Nicotinamide adenine dinucleotide - reduced | cytosol | 1.1.1.282 | WP_058778974.1 | -

Genes: WP_058765439.1, WP_074527706.1, WP_058765441.1, WP_058765592.1, WP_058761566.1, WP_074529073.1, WP_058761165.1, WP_058762754.1, WP_058764532.1, WP_058761881.1, WP_074529257.1, WP_058764984.1, WP_074528116.1, WP_074528716.1, WP_058785266.1, WP_058764573.1, WP_058786716.1, WP_074528264.1, WP_074528397.1, WP_074529484.1, WP_074529557.1, WP_058761301.1, WP_074527986.1, WP_058778974.1, WP_058762519.1, WP_074528117.1, WP_058762924.1, WP_058762501.1, WP_058762502.1